Organism: Setaria italica
Source: MapMan bin assignment (PLAZA 5.0)

Genes assigned to this bin (2):
- Seita.1G291300
- Seita.5G071700

MapMan bin: Protein homeostasis > ubiquitin-proteasome system > ubiquitin-fold protein conjugation > Cullin-based ubiquitylation complexes > SKP1-CUL1-FBX (SCF) E3 ubiquitin ligase complexes > UBQ-E2-recruiting component RBX1
Identifier: 19.2.2.8.1.3
Parent bin: Protein homeostasis > ubiquitin-proteasome system > ubiquitin-fold protein conjugation > Cullin-based ubiquitylation complexes > SKP1-CUL1-FBX (SCF) E3 ubiquitin ligase complexes
